L-methionine biosynthesis via de novo pathway in Archaeoglobus sulfaticallidus PM70-1

Class: Amino-acid biosynthesis. Proteins placed by automatic annotation (unreviewed entries).

Sub-pathway: L-homoserine from L-aspartate
Step 1 of 3: aspartate kinase (EC 2.7.2.4). Genes: Asulf_01444 (N0BLL5)
  L-aspartate + ATP = 4-phospho-L-aspartate + ADP [RHEA:23776]
Step 2 of 3: aspartate-semialdehyde dehydrogenase (EC 1.2.1.11). Genes: asd (Asulf_00904, N0BL22)
  L-aspartate 4-semialdehyde + phosphate + NADP(+) = 4-phospho-L-aspartate + NADPH + H(+) [RHEA:24284]

Not placed at a step:
Other members. Genes: Asulf_01664 (N0BH65)
